EMBL GEMs Acinetobacter gyllenbergii NIPH 230: genome-scale metabolic model of Acinetobacter gyllenbergii NIPH 230
Built automatically with CarveMe from the RefSeq genome (Machado et al. 2018, PMID 30192979).

The model has 1940 reactions, 1362 metabolites and 855 genes. Metabolites by compartment: cytosol 826, periplasm 304, extracellular space 232.
The model file names no subsystems; reactions are grouped by the subsystem or pathway that their identifiers have in BiGG, VMH, KEGG or MetaCyc, so a group may be only a fragment of its pathway.

Subsystems (reactions, genes):
- Exchange and demand reactions: 228, 0
- Transport, Inner Membrane: 182, 87
- Transport, Outer Membrane Porin: 174, 8
- Glycerophospholipid metabolism: 159, 17
- Cofactor and Prosthetic Group Biosynthesis: 130, 110
- Cell Envelope Biosynthesis: 110, 39
- Nucleotide Salvage Pathway: 89, 49
- Alternate Carbon Metabolism: 73, 67
- Transport: 69, 57
- Membrane Lipid Metabolism: 53, 34
- Transport, extracellular: 44, 36
- Inorganic Ion Transport and Metabolism: 41, 33
- Transport, Outer Membrane: 38, 9
- Arginine and proline metabolism: 38, 30
- Oxidative Phosphorylation: 31, 54
- Murein Recycling: 25, 18
- Purine and Pyrimidine Biosynthesis: 23, 22
- Tyrosine, Tryptophan, and Phenylalanine Metabolism: 20, 26
- Valine, leucine, and isoleucine metabolism: 18, 18
- Lysine metabolism: 17, 7
- Lipopolysaccharide Biosynthesis / Recycling: 16, 16
- Methionine Metabolism: 15, 16
- Histidine metabolism: 15, 16
- Glycolysis / Gluconeogenesis: 14, 16
- Reactions with no subsystem: 14, 11
- Citric Acid Cycle: 13, 18
- Murein Biosynthesis: 12, 9
- Cysteine Metabolism: 12, 21
- Threonine and Lysine Metabolism: 12, 17
- Aromatic Compounds Degradation, B Ketoadipate pathway: 11, 16
- Pyruvate metabolism: 11, 12
- Folate Metabolism: 11, 11
- PHAs Metabolism: 10, 1
- Alanine and Aspartate Metabolism: 9, 14
- Glycine and Serine Metabolism: 9, 11
- Nitrogen metabolism: 8, 3
- Anaplerotic Reactions: 8, 9
- Phosphate and sulfur: 7, 1
- Pentose phosphate pathway: 7, 5
- 4 hydroxyphenylacetate catabolism: 6, 2
- Tyrosine metabolism: 6, 4
- Carbohydrates and related molecules: 6, 3
- Aromatic Compound degradation: 6, 4
- Glutamate metabolism: 6, 9
- Vitamins and Cofactor Biosynthesis: 5, 3
- Sulfur metabolism: 5, 5
- Methylglyoxal Metabolism: 5, 8
- NAD Metabolism: 5, 3
- Lipids: 4, 2
- Putative Transporters: 4, 3
- Glycolysis: 3, 1
- Fatty Acid Degradation: 3, 6
- Butanoate metabolism: 3, 4
- Nucleotides and nucleic acids: 3, 4
- Lysine biosynthesis: 3, 2
- Nucleotides: 3, 3
- Fatty Acid Metabolism: 3, 3
- Folate biosynthesis: 3, 2
- Fatty acid activation: 3, 1
- Membrane bioenergetics: 3, 1
- Glyoxylate Metabolism: 3, 4
- Glycine, serine, alanine, and threonine metabolism: 3, 2
- Amino acids and related molecules: 3, 1
- TCA cycle: 2, 2
- Glycerolipid metabolism: 2, 4
- Redox Metabolism: 2, 2
- Glycine, serine and threonine metabolism: 2, 4
- Alternate Carbon and Nitrogen source, Amines and Polyamines Metabolism: 2, 3
- Other Amino Acid Metabolism: 2, 4
- Purine metabolism: 2, 0
- Pyrimidine catabolism: 2, 1
- Riboflavin metabolism: 2, 3
- Central Metabolism: 2, 3
- Galactose metabolism: 2, 0
- Glyoxylate and dicarboxylate metabolism: 2, 3
- Glutathione metabolism: 2, 3
- Propanoate metabolism: 2, 4
- Biomass and maintenance functions: 2, 4
- Amino Acid Metabolism: 2, 2
- Gluconeogenesis: 2, 2
- Respiration: 2, 2
- Benzoate degradation: 1, 2
- Urea cycle and metabolism of amino groups: 1, 1
- IMP Biosynthesis: 1, 2
- Alanine, aspartate and glutamate metabolism: 1, 1
- Other function: 1, 1
- Transport, ABC system: 1, 0
- Pyrimidine metabolism: 1, 1
- Phenylacetyl-CoA pathway: 1, 4
- Tetrahydrobiopterin: 1, 1
- Valine, leucine and isoleucine degradation: 1, 0
- Methane metabolism: 1, 2
- Wood Ljungadhl Pathway: 1, 1
- Energy Metabolism: 1, 0
- Calvin cycle/Pentose phosphate pathway: 1, 1
- Terpenoid backbone biosynthesis: 1, 1
- Channel-type facilitator: 1, 4
- Fructose and mannose metabolism: 1, 1
- Nucleotide Metabolism: 1, 1
- Polyprenyl Metabolism: 1, 1
- Other: 1, 0
- Nitrite metabolism: 1, 1
- Aromatic Acid Breakdown: 1, 2
- Phenylalanine metabolism: 1, 5
- Homogentisate Pathway: 1, 0
- Vitamin B6 metabolism: 1, 1
- Pyridoxine Metabolism: 1, 1
- Oxidoreduction of electron transfer metabolites: 1, 1
- Cofactor and Prosthetic Group Metabolism: 1, 5
- Thiamine metabolism: 1, 1
- Tryptophan metabolism: 1, 4
- Aminosugar metabolism: 1, 1

Biomass reaction Biomass reaction: 0.000215957 10-Formyltetrahydrofolate + 0.497466 L-Alanine + 0.000215957 S-Adenosyl-L-methionine + 0.286451 L-Arginine + 0.233442 L-Asparagine + 0.233442 L-Aspartate + 52.4155 ATP + 0.00504062 Calcium + 0.00504062 Chloride + 0.000557809 Coenzyme A + 9.68419e-05 Co2+ + 0.129292 CTP + 0.000686609 Cu2+ + 0.0886878 L-Cysteine + 0.0253397 DATP + 0.0261638 DCTP + 0.0261638 DGTP + 0.0253397 DTTP + 0.000215957 Flavin adenine dinucleotide oxidized + 0.00650293 Fe2+ + 0.00756142 Fe3+ + 0.254849 L-Glutamine + 0.254849 L-Glutamate + 0.59329 Glycine + 0.208303 GTP + 47.0666 H2O + 0.0917461 L-Histidine + 0.281354 L-Isoleucine + 0.189029 Potassium + 0.436303 L-Leucine + 0.332324 L-Lysine + 0.148832 L-Methionine + 0.00840103 Magnesium + 0.000215957 5,10-Methylenetetrahydrofolate + 0.000669178 Mn2+ + 9.68419e-05 Menaquinol 8 + 0.00177318 Nicotinamide adenine dinucleotide + 0.000432883 Nicotinamide adenine dinucleotide phosphate + 0.179414 L-Phenylalanine + 0.214074 L-Proline + 0.000215957 Pyridoxal 5'-phosphate + 0.000215957 Riboflavin + 0.208977 L-Serine + 0.004201 Sulfate + 0.000215957 5,6,7,8-Tetrahydrofolate + 0.000215957 Thiamine diphosphate + 0.245675 L-Threonine + 0.0550478 L-Tryptophan + 0.133541 L-Tyrosine + 0.0968419 Undecaprenyl-diphospho-N-acetylmuramoyl-(N-acetylglucosamine)-L-ala-D-glu-meso-2,6-diaminopimeloyl-D-ala-D-ala + 0.139553 UTP + 0.409798 L-Valine + 0.000330231 Zinc => 52.2462 ADP + 52.2462 H+ + 52.242 Phosphate + 0.749462 Diphosphate